Guanine degradation in Trinickia violacea

Class: Purine metabolism. Proteins placed by automatic annotation (unreviewed entries).

Sub-pathway: xanthine from guanine
Step 1 of 1: guanine deaminase (EC 3.5.4.3). Genes: guaD (FAZ95_16365, A0A4P8ITE9)
  guanine + H2O + H(+) = xanthine + NH4(+) [RHEA:14665]
